Organism: Exophiala mesophila. Proteins placed by automatic annotation (unreviewed entries).

Sub-pathway: dimethylallyl diphosphate from isopentenyl diphosphate
Step 1 of 1: isopentenyl-diphosphate Delta-isomerase (EC 5.3.3.2). Genes: PV10_04614 (A0A0D1XYU0)
  isopentenyl diphosphate = dimethylallyl diphosphate [RHEA:23284]

Pathway: dimethylallyl diphosphate biosynthesis (isoprenoid biosynthesis) in Exophiala mesophila.
